Venatoribacter cucullus ASxL5

Carbohydrate-active enzymes of this genome, by CAZy family (locus or protein name [GenBank protein]).
Taxonomy ID: 2661630
Lineage: cellular organisms; Bacteria; Pseudomonadati; Pseudomonadota; Gammaproteobacteria; Oceanospirillales; Oceanospirillaceae; Venatoribacter
Glycoside Hydrolases (GH) in 11 proteins; GlycosylTransferases (GT) in 27 proteins; Carbohydrate Esterases (CE) in 1 proteins; Carbohydrate-Binding Modules (CBM) in 4 proteins

GH3 (1): GJQ55_08315 (NagZ) [QQD24477.1]
GH23 (4): GJQ55_05705 [QQD24007.1]; GJQ55_09900 (MltF) [QQD24755.1]; GJQ55_12530 [QQD25248.1]; GJQ55_03970 [QQD23692.1]
GH23+CBM50+CBM50+CBM50 (1): GJQ55_06235 [QQD24097.1]
GH73 (1): GJQ55_09670 (FlgJ) [QQD24711.1]
GH103 (1): GJQ55_02250 (MltB) [QQD25407.1]
GHnc (3): GJQ55_04910 [QQD23860.1]; GJQ55_02245 [QQD23370.1]; GJQ55_06645 (MltG) [QQD25452.1]
GT1 (1): GJQ55_08025 [QQD25466.1]
GT2 (4): GJQ55_04035 [QQD23705.1]; GJQ55_04120 [QQD23719.1]; GJQ55_04145 [QQD23722.1]; GJQ55_12145 [QQD25172.1]
GT4 (9): GJQ55_04065 [QQD23710.1]; GJQ55_12150 (fragment) [QQD25173.1]; GJQ55_04215 [QQD23735.1]; GJQ55_02240 [QQD23369.1]; GJQ55_12125 (fragment) [QQD25168.1]; GJQ55_07445 [QQD24320.1]; GJQ55_04210 [QQD23734.1]; GJQ55_02165 [QQD23354.1]; GJQ55_04060 [QQD25425.1]
GT4+GT4+GT4 (1): GJQ55_04030 [QQD23704.1]
GT9 (1): GJQ55_00740 [QQD23087.1]
GT19 (1): GJQ55_09220 (LpxB) [QQD24630.1]
GT28 (1): GJQ55_10440 (MurG) [QQD24860.1]
GT30 (1): GJQ55_12235 [QQD25512.1]
GT51 (2): GJQ55_12035 (MrcB) [QQD25151.1]; GJQ55_11880 [QQD25129.1]
GT104 (1): GJQ55_03095 (EarP) [QQD23530.1]
GT119 (2): GJQ55_02255 (RodA) [QQD23371.1]; GJQ55_10445 (FtsW) [QQD24861.1]
GT121 (1): GJQ55_12155 [QQD25174.1]
GT122 (1): GJQ55_04115 [QQD23718.1]
GTnc (1): GJQ55_10255 [QQD24825.1]
CE11 (1): GJQ55_10410 [QQD24855.1]
CBM50 (3): GJQ55_11020 [QQD24967.1]; GJQ55_01825 [QQD23288.1]; GJQ55_00110 [QQD22973.1]